Organism: Oryza sativa Indica Group
Source: PlantRegMap
Method: promoter scan with the factor's binding motif, no further support

Genes with the motif in their promoter (199):
BGIOSGA019996, BGIOSGA011532, BGIOSGA026119, BGIOSGA014026, BGIOSGA009672, BGIOSGA011797, BGIOSGA007793, BGIOSGA030801, BGIOSGA008653, BGIOSGA003459, BGIOSGA037876, BGIOSGA007559, BGIOSGA007842, BGIOSGA039121, BGIOSGA020980, BGIOSGA024299, BGIOSGA039090, BGIOSGA006598, BGIOSGA000204, BGIOSGA033468, BGIOSGA020120, BGIOSGA002752, BGIOSGA018084, BGIOSGA007759, BGIOSGA003996,
BGIOSGA020810, BGIOSGA033446, BGIOSGA023780, BGIOSGA029264, BGIOSGA037717, BGIOSGA037396, BGIOSGA031268, BGIOSGA010949, BGIOSGA025471, BGIOSGA026899, BGIOSGA033382, BGIOSGA015572, BGIOSGA030032, BGIOSGA005482, BGIOSGA025796, BGIOSGA009958, BGIOSGA011766, BGIOSGA015381, BGIOSGA011309, BGIOSGA030902, BGIOSGA023049, BGIOSGA038460, BGIOSGA039779, BGIOSGA040630, BGIOSGA013348,
BGIOSGA013861, BGIOSGA028672, BGIOSGA034302, BGIOSGA004740, BGIOSGA017992, BGIOSGA028690, BGIOSGA005684, BGIOSGA031463, BGIOSGA036737, BGIOSGA012258, BGIOSGA038390, BGIOSGA008274, BGIOSGA012075, BGIOSGA035836, BGIOSGA008586, BGIOSGA002829, BGIOSGA033835, BGIOSGA023718, BGIOSGA029870, BGIOSGA000201, BGIOSGA000225, BGIOSGA003004, BGIOSGA003594, BGIOSGA018658, BGIOSGA004927,
BGIOSGA024560, BGIOSGA002581, BGIOSGA017754, BGIOSGA007408, BGIOSGA015591, BGIOSGA003186, BGIOSGA016243, BGIOSGA012019, BGIOSGA009026, BGIOSGA018639, BGIOSGA018081, BGIOSGA039281, BGIOSGA027815, BGIOSGA026801, BGIOSGA037705, BGIOSGA025978, BGIOSGA031135, BGIOSGA021556, BGIOSGA031928, BGIOSGA017955, BGIOSGA024291, BGIOSGA028989, BGIOSGA004595, BGIOSGA011592, BGIOSGA006304,
BGIOSGA038064, BGIOSGA033643, BGIOSGA024574, BGIOSGA016052, BGIOSGA020960, BGIOSGA020576, BGIOSGA037740, BGIOSGA000669, BGIOSGA036349, BGIOSGA032405, BGIOSGA003472, BGIOSGA027129, BGIOSGA003495, BGIOSGA000305, BGIOSGA022523, BGIOSGA030890, BGIOSGA033337, BGIOSGA033301, BGIOSGA023965, BGIOSGA024245, BGIOSGA011672, BGIOSGA023125, BGIOSGA032184, BGIOSGA006176, BGIOSGA040047,
BGIOSGA013363, BGIOSGA011658, BGIOSGA018061, BGIOSGA012098, BGIOSGA006898, BGIOSGA037156, BGIOSGA022581, BGIOSGA023354, BGIOSGA009260, BGIOSGA034488, BGIOSGA024700, BGIOSGA022026, BGIOSGA019046, BGIOSGA018975, BGIOSGA039772, BGIOSGA021572, BGIOSGA040190, BGIOSGA032898, BGIOSGA007455, BGIOSGA014287, BGIOSGA011812, BGIOSGA038351, BGIOSGA020204, BGIOSGA016296, BGIOSGA039017,
BGIOSGA014526, BGIOSGA037205, BGIOSGA013903, BGIOSGA034205, BGIOSGA008201, BGIOSGA025457, BGIOSGA034888, BGIOSGA000773, BGIOSGA032522, BGIOSGA038470, BGIOSGA008216, BGIOSGA010129, BGIOSGA013833, BGIOSGA017771, BGIOSGA031549, BGIOSGA017421, BGIOSGA011148, BGIOSGA010766, BGIOSGA040607, BGIOSGA031688, BGIOSGA031113, BGIOSGA035750, BGIOSGA001815, BGIOSGA038123, BGIOSGA008481,
BGIOSGA003411, BGIOSGA021414, BGIOSGA039322, BGIOSGA025530, BGIOSGA034092, BGIOSGA029530, BGIOSGA007039, BGIOSGA029193, BGIOSGA035597, BGIOSGA024595, BGIOSGA040631, BGIOSGA019403, BGIOSGA036316, BGIOSGA003792, BGIOSGA022535, BGIOSGA013739, BGIOSGA015826, BGIOSGA016495, BGIOSGA027350, BGIOSGA006685, BGIOSGA006783, BGIOSGA008091, BGIOSGA030362, BGIOSGA035733

Regulon: BGIOSGA013472 targets
